Peptidoglycan biosynthesis in Allobosea thiooxidans

Class: Cell wall biogenesis. Proteins placed by automatic annotation (unreviewed entries).

Member: D-alanine--D-alanine ligase (EC 6.3.2.4). Genes: ddl (ARD30_01170, A0A0Q3KRI2), ddl (ARD30_05005, A0A0Q3KZJ5)
  2 D-alanine + ATP = D-alanyl-D-alanine + ADP + phosphate + H(+) [RHEA:11224]
Member: UDP-N-acetylmuramate dehydrogenase (EC 1.3.1.98). Genes: murB (ARD30_04985, A0A0Q3I4D9)
  UDP-N-acetyl-alpha-D-muramate + NADP(+) = UDP-N-acetyl-3-O-(1-carboxyvinyl)-alpha-D-glucosamine + NADPH + H(+) [RHEA:12248]
Member: glutamate racemase (EC 5.1.1.3). Genes: murI (ARD30_12765, A0A0Q3I709)
  L-glutamate = D-glutamate [RHEA:12813]
Member: UDP-N-acetylmuramoyl-L-alanine--D-glutamate ligase (EC 6.3.2.9). Genes: murD (ARD30_04950, A0A0Q3KZI9)
  UDP-N-acetyl-alpha-D-muramoyl-L-alanine + D-glutamate + ATP = UDP-N-acetyl-alpha-D-muramoyl-L-alanyl-D-glutamate + ADP + phosphate + H(+) [RHEA:16429]
Member: UDP-N-acetylglucosamine 1-carboxyvinyltransferase (EC 2.5.1.7). Genes: murA (ARD30_12075, A0A0Q3I751), murA (ARD30_16190, A0A0Q3L036)
  phosphoenolpyruvate + UDP-N-acetyl-alpha-D-glucosamine = UDP-N-acetyl-3-O-(1-carboxyvinyl)-alpha-D-glucosamine + phosphate [RHEA:18681]
Member: UDP-N-acetylmuramate--L-alanine ligase (EC 6.3.2.8). Genes: murC (ARD30_04975, A0A0Q3I443)
  UDP-N-acetyl-alpha-D-muramate + L-alanine + ATP = UDP-N-acetyl-alpha-D-muramoyl-L-alanine + ADP + phosphate + H(+) [RHEA:23372]
Member: UDP-N-acetylmuramoyl-L-alanyl-D-glutamate--2,6-diaminopimelate ligase (EC 6.3.2.13). Genes: murE (ARD30_04935, A0A0Q3M229)
  UDP-N-acetyl-alpha-D-muramoyl-L-alanyl-D-glutamate + meso-2,6-diaminopimelate + ATP = UDP-N-acetyl-alpha-D-muramoyl-L-alanyl-gamma-D-glutamyl-meso-2,6-diaminopimelate + ADP + phosphate + H(+) [RHEA:23676]
Member: peptidoglycan glycosyltransferase (EC 2.4.99.28). Genes: ARD30_24495 (A0A0Q3HYJ9), mtgA (ARD30_04640, A0A0Q3I739), ARD30_22065 (A0A0Q3LY85), ARD30_07490 (A0A0Q3M8N2), ARD30_06740 (A0A0Q3PFR5)
  [GlcNAc-(1->4)-Mur2Ac(oyl-L-Ala-gamma-D-Glu-L-Lys-D-Ala-D-Ala)](n)-di-trans,octa-cis-undecaprenyl diphosphate + beta-D-GlcNAc-(1->4)-Mur2Ac(oyl-L-Ala-gamma-D-Glu-L-Lys-D-Ala-D-Ala)-di-trans,octa-cis-undecaprenyl diphosphate = [GlcNAc-(1->4)-Mur2Ac(oyl-L-Ala-gamma-D-Glu-L-Lys-D-Ala-D-Ala)](n+1)-di-trans,octa-cis-undecaprenyl diphosphate + di-trans,octa-cis-undecaprenyl diphosphate + H(+) [RHEA:23708]
Member: UDP-N-acetylmuramoyl-tripeptide--D-alanyl-D-alanine ligase (EC 6.3.2.10). Genes: murF (ARD30_04940, A0A0Q3SWL0)
  D-alanyl-D-alanine + UDP-N-acetyl-alpha-D-muramoyl-L-alanyl-gamma-D-glutamyl-meso-2,6-diaminopimelate + ATP = UDP-N-acetyl-alpha-D-muramoyl-L-alanyl-gamma-D-glutamyl-meso-2,6-diaminopimeloyl-D-alanyl-D-alanine + ADP + phosphate + H(+) [RHEA:28374]
Member: phospho-N-acetylmuramoyl-pentapeptide-transferase (EC 2.7.8.13). Genes: mraY (ARD30_04945, A0A0Q3KJF4)
  UDP-N-acetyl-alpha-D-muramoyl-L-alanyl-gamma-D-glutamyl-meso-2,6-diaminopimeloyl-D-alanyl-D-alanine + di-trans,octa-cis-undecaprenyl phosphate = di-trans,octa-cis-undecaprenyl diphospho-N-acetyl-alpha-D-muramoyl-L-alanyl-D-glutamyl-meso-2,6-diaminopimeloyl-D-alanyl-D-alanine + UMP [RHEA:28386]
Member: undecaprenyldiphospho-muramoylpentapeptide beta-N-acetylglucosaminyltransferase (EC 2.4.1.227). Genes: murG (ARD30_04970, A0A0Q3PJE1)
  di-trans,octa-cis-undecaprenyl diphospho-N-acetyl-alpha-D-muramoyl-L-alanyl-D-glutamyl-meso-2,6-diaminopimeloyl-D-alanyl-D-alanine + UDP-N-acetyl-alpha-D-glucosamine = di-trans,octa-cis-undecaprenyl diphospho-[N-acetyl-alpha-D-glucosaminyl-(1->4)]-N-acetyl-alpha-D-muramoyl-L-alanyl-D-glutamyl-meso-2,6-diaminopimeloyl-D-alanyl-D-alanine + UDP + H(+) [RHEA:31227]
Other members. Genes: ARD30_24460 (A0A0Q3HYP0), ARD30_10855 (A0A0Q3I7U6), ARD30_03335 (A0A0Q3I8V3), ARD30_01880 (A0A0Q3IA06), ARD30_02380 (A0A0Q3IA80), ARD30_00695 (A0A0Q3IBX3), ARD30_06905 (A0A0Q3KEP3), ARD30_17000 (A0A0Q3KJA1), ARD30_07130 (A0A0Q3LWV6), murJ (ARD30_22215, A0A0Q3PF23), murJ (ARD30_25770, A0A0Q3SQ89), ARD30_19025 (A0A0Q3SUR1), ARD30_14855 (A0A0Q3SY03), ARD30_09335 (A0A0Q3T1P5), ARD30_01335 (A0A0Q3T491)
